MapMan bin: Protein biosynthesis > organelle machinery > mitochondrial ribosome > large ribosomal subunit proteome > component mtRPL36
Species: Saccharum spontaneum
Database: MapMan bin assignment (PLAZA 5.0)
Identifier: 17.7.1.1.29
Parent bin: Protein biosynthesis > organelle machinery > mitochondrial ribosome > large ribosomal subunit proteome

Genes assigned to this bin (2):
- Sspon.01G0046370-2C
- Sspon.01G0046370-1B
